Organism: Streptomyces cahuitamycinicus. Proteins placed by automatic annotation (unreviewed entries).

Member: UDP-N-acetylmuramate dehydrogenase (EC 1.3.1.98). Genes: murB (C1J00_15420, A0A2N8TQN9)
  UDP-N-acetyl-alpha-D-muramate + NADP(+) = UDP-N-acetyl-3-O-(1-carboxyvinyl)-alpha-D-glucosamine + NADPH + H(+) [RHEA:12248]
Member: UDP-N-acetylmuramoyl-L-alanine--D-glutamate ligase (EC 6.3.2.9). Genes: murD (C1J00_04685, A0A2N8TWD7)
  UDP-N-acetyl-alpha-D-muramoyl-L-alanine + D-glutamate + ATP = UDP-N-acetyl-alpha-D-muramoyl-L-alanyl-D-glutamate + ADP + phosphate + H(+) [RHEA:16429]
Member: UDP-N-acetylglucosamine 1-carboxyvinyltransferase (EC 2.5.1.7). Genes: murA (C1J00_27210, A0A2N8TJI4)
  phosphoenolpyruvate + UDP-N-acetyl-alpha-D-glucosamine = UDP-N-acetyl-3-O-(1-carboxyvinyl)-alpha-D-glucosamine + phosphate [RHEA:18681]
Member: UDP-N-acetylmuramate--L-alanine ligase (EC 6.3.2.8). Genes: murC (C1J00_22880, A0A2N8TLS0)
  UDP-N-acetyl-alpha-D-muramate + L-alanine + ATP = UDP-N-acetyl-alpha-D-muramoyl-L-alanine + ADP + phosphate + H(+) [RHEA:23372]
Member: UDP-N-acetylmuramoyl-L-alanyl-D-glutamate--2,6-diaminopimelate ligase (EC 6.3.2.13). Genes: murE (C1J00_04700, A0A2N8TWD4)
  UDP-N-acetyl-alpha-D-muramoyl-L-alanyl-D-glutamate + meso-2,6-diaminopimelate + ATP = UDP-N-acetyl-alpha-D-muramoyl-L-alanyl-gamma-D-glutamyl-meso-2,6-diaminopimelate + ADP + phosphate + H(+) [RHEA:23676]
Member: UDP-N-acetylmuramoyl-tripeptide--D-alanyl-D-alanine ligase (EC 6.3.2.10). Genes: murF (C1J00_04695, A0A2N8TWF1)
  D-alanyl-D-alanine + UDP-N-acetyl-alpha-D-muramoyl-L-alanyl-gamma-D-glutamyl-meso-2,6-diaminopimelate + ATP = UDP-N-acetyl-alpha-D-muramoyl-L-alanyl-gamma-D-glutamyl-meso-2,6-diaminopimeloyl-D-alanyl-D-alanine + ADP + phosphate + H(+) [RHEA:28374]
Member: phospho-N-acetylmuramoyl-pentapeptide-transferase (EC 2.7.8.13). Genes: mraY (C1J00_04690, A0A2N8TWF5)
  UDP-N-acetyl-alpha-D-muramoyl-L-alanyl-gamma-D-glutamyl-meso-2,6-diaminopimeloyl-D-alanyl-D-alanine + di-trans,octa-cis-undecaprenyl phosphate = di-trans,octa-cis-undecaprenyl diphospho-N-acetyl-alpha-D-muramoyl-L-alanyl-D-glutamyl-meso-2,6-diaminopimeloyl-D-alanyl-D-alanine + UMP [RHEA:28386]
Member: undecaprenyldiphospho-muramoylpentapeptide beta-N-acetylglucosaminyltransferase (EC 2.4.1.227). Genes: murG (C1J00_04675, A0A2N8TWE4)
  di-trans,octa-cis-undecaprenyl diphospho-N-acetyl-alpha-D-muramoyl-L-alanyl-D-glutamyl-meso-2,6-diaminopimeloyl-D-alanyl-D-alanine + UDP-N-acetyl-alpha-D-glucosamine = di-trans,octa-cis-undecaprenyl diphospho-[N-acetyl-alpha-D-glucosaminyl-(1->4)]-N-acetyl-alpha-D-muramoyl-L-alanyl-D-glutamyl-meso-2,6-diaminopimeloyl-D-alanyl-D-alanine + UDP + H(+) [RHEA:31227]
Member: lipid II isoglutaminyl synthase (glutamine-hydrolyzing) (EC 6.3.5.13); glutaminase (EC 3.5.1.2). Genes: gatD (C1J00_21105, A0A2N8TMT5)
  beta-D-GlcNAc-(1->4)-Mur2Ac(oyl-L-Ala-gamma-D-Glu-L-Lys-D-Ala-D-Ala)-di-trans,octa-cis-undecaprenyl diphosphate + L-glutamine + ATP + H2O = beta-D-GlcNAc-(1->4)-Mur2Ac(oyl-L-Ala-D-isoglutaminyl-L-Lys-D-Ala-D-Ala)-di-trans,octa-cis-undecaprenyl diphosphate + L-glutamate + ADP + phosphate + H(+) [RHEA:57928]
  L-glutamine + H2O = L-glutamate + NH4(+) [RHEA:15889]
Member: lipid II isoglutaminyl synthase (glutamine-hydrolyzing) (EC 6.3.5.13). Genes: murT (C1J00_21110, A0A2N8TMP7)
  beta-D-GlcNAc-(1->4)-Mur2Ac(oyl-L-Ala-gamma-D-Glu-L-Lys-D-Ala-D-Ala)-di-trans,octa-cis-undecaprenyl diphosphate + L-glutamine + ATP + H2O = beta-D-GlcNAc-(1->4)-Mur2Ac(oyl-L-Ala-D-isoglutaminyl-L-Lys-D-Ala-D-Ala)-di-trans,octa-cis-undecaprenyl diphosphate + L-glutamate + ADP + phosphate + H(+) [RHEA:57928]
  beta-D-GlcNAc-(1->4)-Mur2Ac(oyl-L-Ala-gamma-D-O-P-Glu-L-Lys-D-Ala-D-Ala)-di-trans,octa-cis-undecaprenyl diphosphate + NH4(+) = beta-D-GlcNAc-(1->4)-Mur2Ac(oyl-L-Ala-D-isoglutaminyl-L-Lys-D-Ala-D-Ala)-di-trans,octa-cis-undecaprenyl diphosphate + phosphate + H(+) [RHEA:57932]
  beta-D-GlcNAc-(1->4)-Mur2Ac(oyl-L-Ala-gamma-D-Glu-L-Lys-D-Ala-D-Ala)-di-trans,octa-cis-undecaprenyl diphosphate + ATP = beta-D-GlcNAc-(1->4)-Mur2Ac(oyl-L-Ala-gamma-D-O-P-Glu-L-Lys-D-Ala-D-Ala)-di-trans,octa-cis-undecaprenyl diphosphate + ADP [RHEA:59488]
Other members. Genes: C1J00_42910 (A0A2N8TB59), C1J00_42140 (A0A2N8TBK1), C1J00_42125 (A0A2N8TBP5), C1J00_34170 (A0A2N8TFS9), C1J00_31435 (A0A2N8TH88), C1J00_17900 (A0A2N8TPB7), C1J00_16495 (A0A2N8TQ41), C1J00_03345 (A0A2N8TX45)

Pathway: peptidoglycan biosynthesis (cell wall biogenesis) in Streptomyces cahuitamycinicus.
